Target: PLTP
Organism: Homo sapiens
Evidence: text mining, prediction, high-throughput screens or automatic expansion of pathway diagrams; not curated as such by hand
Identifier: P55058
Protein name: Phospholipid transfer protein

Text-mined or predicted regulation:
1. NR1H3 (Oxysterols receptor LXR-alpha) induces transcription of PLTP [ExTRI, TFactS, DoRothEA confidence D; PMID 12177004, 12612088, 19258656]
2. NR1H2 (Oxysterols receptor LXR-beta) induces transcription of PLTP [ExTRI, TFactS, DoRothEA confidence D; PMID 12612088, 19258656]
3. GLI1 (Transcription activator GLI1) induces transcription of PLTP [TFactS, DoRothEA confidence D; PMID 18924150]
4. NR0B2 (Nuclear receptor subfamily 0 group B member 2) induces transcription of PLTP [ExTRI; PMID 22683342]
5. Transcription factors without a cited paper, each regulates transcription of PLTP: CEBPA, FOS, HNF4A, PRDM14 [PAZAR, DoRothEA confidence D]; JUN [ENCODE-proximal]; MITF [HOCOMOCO, PAZAR, DoRothEA confidence C]